(R)-mevalonate biosynthesis in Gouania willdenowi

Class: Metabolic intermediate biosynthesis. Proteins placed by automatic annotation (unreviewed entries).

Sub-pathway: (R)-mevalonate from acetyl-CoA
Step 2 of 3: hydroxymethylglutaryl-CoA synthase (EC 2.3.3.10). Genes: hmgcs1 (A0A8C5ESC7)
  acetoacetyl-CoA + acetyl-CoA + H2O = (3S)-3-hydroxy-3-methylglutaryl-CoA + CoA + H(+) [RHEA:10188]
Step 3 of 3: hydroxymethylglutaryl-CoA reductase (NADPH) (EC 1.1.1.34). Genes: LOC114473590 (A0A8C5DVE9), hmgcra (A0A8C5E582)
  (R)-mevalonate + 2 NADP(+) + CoA = (3S)-3-hydroxy-3-methylglutaryl-CoA + 2 NADPH + 2 H(+) [RHEA:15989]
